DHRS7: predicted functional interactions
Reactome functional interaction network. Organism: Homo sapiens.

- DHRS7 has a predicted functional interaction (classifier score) with RDH16 (0.89).